# Sphingolipid metabolism - Clostridium diolis
KEGG pathway cdy00600
Organism: Clostridium diolis (Prokaryotes > Bacteria > Clostridia > Clostridium)
The steps and any description are KEGG's general ones. This genome's genes are matched to them by orthology.
Class: Metabolism > Lipid metabolism

## Reactions
  Digalactosylceramide => Galactosylceramide. Digalactosylceramide + H2O <=> Galactosylceramide + D-Galactose (R04019, EC 3.2.1.22). Catalysed by alpha-galactosidase: F3K33_22290; alpha-galactosidase: F3K33_22750, F3K33_22755.
  Glucosylceramide => N-Acylsphingosine. Glucosylceramide + H2O <=> D-Glucose + N-Acylsphingosine (R01498, EC 3.2.1.45). Catalysed by glucosylceramidase: F3K33_23800.
  Lactosylceramide => Glucosylceramide. Lactosylceramide + H2O <=> Glucosylceramide + D-Galactose (R03355, EC 3.2.1.23). Catalysed by beta-galactosidase: F3K33_06630.
  alpha-D-Galactosyl-(1->4)-beta-D-galactosyl-(1->4)-beta-D-glucosyl-(1<->1)-ceramide => Lactosylceramide. alpha-D-Galactosyl-(1->4)-beta-D-galactosyl-(1->4)-beta-D-glucosyl-(1<->1)-ceramide + H2O <=> D-Galactose + Lactosylceramide (R03618, EC 3.2.1.22). Catalysed by alpha-galactosidase: F3K33_22290; alpha-galactosidase: F3K33_22750, F3K33_22755.
  D-Glucosylsphingosine => Sphingosine. D-Glucosylsphingosine + H2O <=> D-Glucose + Sphingosine (R13178, EC 3.2.1.45). Catalysed by glucosylceramidase: F3K33_23800.
